Nucleotide Salvage Pathway in Janibacter anophelis NBRC 107843
Subsystem of EMBL GEMs Janibacter anophelis NBRC 107843, a genome-scale metabolic model of Janibacter anophelis NBRC 107843. It holds 73 reactions and 42 genes.
The model file names no subsystems; reactions are grouped by the subsystem or pathway that their identifiers have in BiGG, VMH, KEGG or MetaCyc, so a group may be only a fragment of its pathway.

1. Adenosine deaminase (ADA), EC 3.5.4.4
   Adenosine + H+ + H2O => Inosine + Ammonium  (cytosol)
   Genes: WP_068313334.1 or WP_068315328.1

2. Purine-nucleoside phosphorylase (Inosine) (PUNP5), EC 2.4.2.15
   Inosine + Phosphate <=> Hypoxanthine + Alpha-D-Ribose 1-phosphate  (cytosol)
   Genes: WP_068313255.1

3. Hypoxanthine dehydrogenase (HXAND), EC 1.17.1.4
   H2O + Hypoxanthine + NAD+ => H+ + NADH + Xanthine  (cytosol)
   Genes: WP_068318861.1

4. Purine-nucleoside phosphorylase (Xanthosine) (PUNP7), EC 2.4.2.1
   Phosphate + Xanthosine <=> Alpha-D-Ribose 1-phosphate + Xanthine  (cytosol)
   Genes: WP_068313255.1

5. Purine-nucleoside phosphorylase (Adenosine) (PUNP1), EC 2.4.2.1
   Adenosine + Phosphate <=> Adenine + Alpha-D-Ribose 1-phosphate  (cytosol)
   Genes: WP_068313255.1

6. Adenine phosphoribosyltransferase (ADPT), EC 2.4.2.8
   Adenine + 5-Phospho-alpha-D-ribose 1-diphosphate => AMP + Diphosphate  (cytosol)
   Genes: WP_068312864.1

7. Purine-nucleoside phosphorylase (Deoxyadenosine) (PUNP2), EC 2.4.2.1
   Deoxyadenosine + Phosphate <=> 2-Deoxy-D-ribose 1-phosphate + Adenine  (cytosol)
   Genes: WP_068313255.1

8. Purine-nucleoside phosphorylase (Deoxyguanosine) (PUNP4), EC 2.4.2.4
   Deoxyguanosine + Phosphate <=> 2-Deoxy-D-ribose 1-phosphate + Guanine  (cytosol)
   Genes: WP_068313255.1

9. Purine-nucleoside phosphorylase (Deoxyinosine) (PUNP6), EC 2.4.2.4
   Deoxyinosine + Phosphate <=> 2-Deoxy-D-ribose 1-phosphate + Hypoxanthine  (cytosol)
   Genes: WP_068313255.1

10. Thymidine phosphorylase (TMDPP), EC 2.4.2.4
   Phosphate + Thymidine <=> 2-Deoxy-D-ribose 1-phosphate + Thymine  (cytosol)
   Genes: WP_068313269.1

11. Hypoxanthine phosphoribosyltransferase (Hypoxanthine) (HXPRT), EC 2.4.2.8
   Hypoxanthine + 5-Phospho-alpha-D-ribose 1-diphosphate => IMP + Diphosphate  (cytosol)
   Genes: WP_068317150.1

12. Guanine phosphoribosyltransferase (GUAPRT), EC 2.4.2.8
   Guanine + 5-Phospho-alpha-D-ribose 1-diphosphate => GMP + Diphosphate  (cytosol)
   Genes: WP_068312864.1

13. Guanylate kinase (GMP:ATP) (GK1), EC 2.7.4.8
   ATP + GMP <=> ADP + GDP  (cytosol)
   Genes: WP_068319797.1

14. Purine-nucleoside phosphorylase (Guanosine) (PUNP3), EC 2.4.2.15
   Guanosine + Phosphate <=> Guanine + Alpha-D-Ribose 1-phosphate  (cytosol)
   Genes: WP_068313255.1

15. Xanthine dehydrogenase (XAND), EC 1.17.1.4
   H2O + NAD+ + Xanthine => H+ + NADH + Urate  (cytosol)
   Genes: WP_068318861.1 or WP_084360278.1

16. Adenylate kinase (ADK1), EC 2.7.4.3
   AMP + ATP <=> 2 ADP  (cytosol)
   Genes: WP_068314557.1

17. Adentylate kinase (GTP) (ADK3), EC 2.7.4.4
   AMP + GTP <=> ADP + GDP  (cytosol)
   Genes: WP_068314557.1

18. Adenosine kinase (ADNK1), EC 2.7.1.74
   Adenosine + ATP => ADP + AMP + H+  (cytosol)
   Genes: WP_068314557.1 or WP_068316855.1

19. Ap4A synthetase (AP4AS), EC 2.7.7
   2 ATP + H+ => P1,P4-Bis(5'-adenosyl) tetraphosphate + Diphosphate  (cytosol)
   Genes: WP_084360213.1

20. Ap4A hydrolase (AP4AH), EC 3.6.1.41
   P1,P4-Bis(5'-adenosyl) tetraphosphate + H2O => 2 ADP + 2 H+  (cytosol)

21. ATP amine hydrolysis (spontaneous) (ATPHs), EC 3.5.4.18
   ATP + H+ + H2O => ITP + Ammonium  (cytosol)
   Genes: none (spontaneous)

22. Adentylate kinase (ITP) (ADK4)
   AMP + ITP <=> ADP + IDP  (cytosol)
   Genes: WP_068314557.1

23. Nucleoside-triphosphatase (ITP) (NTP10), EC 3.6.1.5
   H2O + ITP => H+ + IDP + Phosphate  (cytosol)
   Genes: WP_068319477.1

24. Nucleoside triphosphate pyrophosphorylase (itp) (NTPP9), EC 3.6.1.8
   H2O + ITP => H+ + IMP + Diphosphate  (cytosol)
   Genes: WP_068313549.1 or WP_068319033.1

25. Cytosine deaminase (CSND), EC 3.5.4.1
   Cytosine + H+ + H2O => Ammonium + Uracil  (cytosol)
   Genes: WP_068315558.1

26. Uracil phosphoribosyltransferase (UPPRT), EC 2.4.2.9
   5-Phospho-alpha-D-ribose 1-diphosphate + Uracil => Diphosphate + UMP  (cytosol)
   Genes: WP_068315561.1 or WP_068315632.1

27. 5'-nucleotidase (UMP) (NTD2), EC 3.1.3.5
   H2O + UMP => Phosphate + Uridine  (cytosol)
   Genes: WP_084359884.1

28. Uridine kinase  ATPUridine (URIK1), EC 2.7.1.48
   ATP + Uridine => ADP + H+ + UMP  (cytosol)
   Genes: WP_068313259.1

29. UMP kinase (UMPK), EC 2.7.4.4
   ATP + UMP <=> ADP + UDP  (cytosol)
   Genes: WP_068312208.1 or WP_068312844.1 or WP_068318580.1

30. Uridine kinase (GTP:Uridine) (URIK2), EC 2.7.1.48
   GTP + Uridine => GDP + H+ + UMP  (cytosol)
   Genes: WP_068313259.1

31. Cytidine deaminase (CYTD), EC 3.5.4.5
   Cytidine + H+ + H2O => Ammonium + Uridine  (cytosol)
   Genes: WP_084359982.1

32. Cytidine kinase (GTP) (CYTDK2), EC 2.7.1.48
   Cytidine + GTP => CMP + GDP + H+  (cytosol)
   Genes: WP_068313259.1

33. Cytidylate kinase (CMP) (CYTK1), EC 2.7.4.25
   ATP + CMP <=> ADP + CDP  (cytosol)
   Genes: WP_068312844.1 or WP_068318580.1

34. Nucleoside-diphosphate kinase (ATP:CDP) (NDPK3), EC 2.7.4.6
   ATP + CDP <=> ADP + CTP  (cytosol)
   Genes: WP_068319131.1

35. Nucleoside-triphosphatase (CTP) (NTP5), EC 3.6.1.5
   CTP + H2O => CDP + H+ + Phosphate  (cytosol)
   Genes: WP_068319477.1

36. Ribonucleoside-diphosphate reductase (CDP) (RNDR3), EC 1.17.4.1
   CDP + Reduced thioredoxin => DCDP + H2O + Oxidized thioredoxin  (cytosol)
   Genes: WP_068313459.1 or WP_068317076.1

37. Cytidylate kinase (dCMP) (CYTK2), EC 2.7.4.25
   ATP + DCMP <=> ADP + DCDP  (cytosol)
   Genes: WP_068312844.1

38. Nucleoside-diphosphate kinase (ATP:dCDP) (NDPK7), EC 2.7.4.6
   ATP + DCDP <=> ADP + DCTP  (cytosol)
   Genes: WP_068319131.1

39. DCTP deaminase (DCTPD), EC 3.5.4.13
   DCTP + H+ + H2O => DUTP + Ammonium  (cytosol)
   Genes: WP_068317510.1 or WP_068318976.1

40. DUTP diphosphatase (DUTPDP), EC 3.6.1.23
   DUTP + H2O => DUMP + H+ + Diphosphate  (cytosol)
   Genes: WP_068314222.1 or WP_068317288.1 or WP_068319033.1

41. 5'-nucleotidase (dUMP) (NTD1), EC 3.1.3.89
   DUMP + H2O => Deoxyuridine + Phosphate  (cytosol)
   Genes: WP_084359884.1

42. Deoxyuridine kinase (ATP:Deoxyuridine) (DURIK1), EC 2.7.1.21
   ATP + Deoxyuridine => ADP + DUMP + H+  (cytosol)
   Genes: WP_068317275.1

43. Thymidylate synthase (TMDS), EC 2.1.1.45
   DUMP + 5,10-Methylenetetrahydrofolate => 7,8-Dihydrofolate + DTMP  (cytosol)
   Genes: WP_068316917.1 or WP_068319350.1

44. DTMP kinase (DTMPK), EC 2.7.4.9
   ATP + DTMP <=> ADP + DTDP  (cytosol)
   Genes: WP_068317194.1 or WP_068319096.1

45. Nucleoside-diphosphate kinase (ATP:dTDP) (NDPK4), EC 2.7.4.6
   ATP + DTDP <=> ADP + DTTP  (cytosol)
   Genes: WP_068319131.1

46. Nucleoside triphosphate pyrophosphorylase (dttp) (NTPP7), EC 3.6.1.19
   DTTP + H2O => DTMP + H+ + Diphosphate  (cytosol)
   Genes: WP_068314222.1 or WP_068319033.1

47. 5'-nucleotidase (dTMP) (NTD5), EC 3.1.3.89
   DTMP + H2O => Phosphate + Thymidine  (cytosol)
   Genes: WP_084359884.1

48. Thymidine kinase (ATP:thymidine) (TMDK1), EC 2.7.1.21
   ATP + Thymidine => ADP + DTMP + H+  (cytosol)
   Genes: WP_068317275.1 or WP_068319096.1

49. Nucleoside-diphosphate kinase (ATP:dUDP) (NDPK6), EC 2.7.4.6
   ATP + DUDP <=> ADP + DUTP  (cytosol)
   Genes: WP_068319131.1

50. Nucleoside triphosphate pyrophosphorylase (dctp) (NTPP3), EC 3.6.1.65
   DCTP + H2O => DCMP + H+ + Diphosphate  (cytosol)
   Genes: WP_068314222.1 or WP_068314642.1 or WP_068314719.1 or WP_068319033.1

51. Nucleoside triphosphate pyrophosphorylase (ctp) (NTPP4), EC 3.6.1.8
   CTP + H2O => CMP + H+ + Diphosphate  (cytosol)
   Genes: WP_068314642.1 or WP_068314719.1 or WP_068319033.1

52. Deoxyadenosine deaminase (DADA), EC 3.5.4.4
   Deoxyadenosine + H+ + H2O => Deoxyinosine + Ammonium  (cytosol)
   Genes: WP_068315328.1

53. GTP diphosphohydrolase (GTPH1), EC 3.6.1.5
   GTP + 2 H2O => GMP + 2 H+ + 2 Phosphate  (cytosol)
   Genes: WP_068312861.1

54. GTP amine hydrolysis (spontaneous) (GTPHs)
   GTP + H+ + H2O => Ammonium + XTP  (cytosol)
   Genes: none (spontaneous)

55. Nucleoside triphosphate pyrophosphorylase (xtp) (NTPP11), EC 3.6.1.66
   H2O + XTP => H+ + Diphosphate + Xanthosine 5'-phosphate  (cytosol)
   Genes: WP_068313549.1

56. Nucleoside-diphosphate kinase (ATP:GDP) (NDPK1), EC 2.7.4.6
   ATP + GDP <=> ADP + GTP  (cytosol)
   Genes: WP_068319131.1

57. Nucleoside-diphosphate kinase (ATP:UDP) (NDPK2), EC 2.7.4.6
   ATP + UDP <=> ADP + UTP  (cytosol)
   Genes: WP_068319131.1

58. Nucleoside triphosphate pyrophosphorylase (utp) (NTPP8), EC 3.6.1.8
   H2O + UTP => H+ + Diphosphate + UMP  (cytosol)
   Genes: WP_068319033.1

59. Nicotinate-nucleotide adenylyltransferase (NNATr), EC 2.7.7.18
   ATP + H+ + Nicotinate D-ribonucleotide <=> Deamino-NAD+ + Diphosphate  (cytosol)
   Genes: WP_068317027.1

60. Nucleoside-triphosphatase (GTP) (NTP3), EC 3.6.5.6
   GTP + H2O => GDP + H+ + Phosphate  (cytosol)
   Genes: WP_068319477.1

61. Nucleoside triphosphate pyrophosphorylase (gtp) (NTPP2), EC 3.6.1.8
   GTP + H2O => GMP + H+ + Diphosphate  (cytosol)
   Genes: WP_068319033.1

62. Nucleoside triphosphate pyrophosphorylase (atp) (NTPP6), EC 3.6.1.8
   ATP + H2O => AMP + H+ + Diphosphate  (cytosol)
   Genes: WP_068319033.1

63. Nucleoside triphosphate tripolyhydrolase (NTPTP2)
   GTP + H2O => Guanosine + Inorganic triphosphate  (cytosol)
   Genes: WP_068316682.1

64. Ribonucleoside-diphosphate reductase (ADP) (RNDR1), EC 1.17.4.1
   ADP + Reduced thioredoxin => DADP + H2O + Oxidized thioredoxin  (cytosol)
   Genes: WP_068313459.1 or WP_068317076.1

65. Deoxyadenylate kinase (DADK), EC 2.7.4.3
   ATP + DAMP <=> ADP + DADP  (cytosol)
   Genes: WP_068314557.1 or WP_068319522.1

66. Nucleoside-diphosphate kinase (ATP:dADP) (NDPK8), EC 2.7.4.6
   ATP + DADP <=> ADP + DATP  (cytosol)
   Genes: WP_068319131.1

67. Nucleoside triphosphate pyrophosphorylase (datp) (NTPP5), EC 3.6.1.19
   DATP + H2O => DAMP + H+ + Diphosphate  (cytosol)
   Genes: WP_068319033.1

68. Ribonucleoside-diphosphate reductase (GDP) (RNDR2), EC 1.17.4.1
   GDP + Reduced thioredoxin => DGDP + H2O + Oxidized thioredoxin  (cytosol)
   Genes: WP_068313459.1 or WP_068317076.1

69. Deoxyguanylate kinase (dGMP:ATP) (DGK1), EC 2.7.4.8
   ATP + DGMP <=> ADP + DGDP  (cytosol)
   Genes: WP_068319797.1

70. Nucleoside-diphosphate kinase (ATP:dGDP) (NDPK5), EC 2.7.4.6
   ATP + DGDP <=> ADP + DGTP  (cytosol)
   Genes: WP_068319131.1

71. Nucleoside triphosphate pyrophosphorylase (dgtp) (NTPP1), EC 3.6.1.19
   DGTP + H2O => DGMP + H+ + Diphosphate  (cytosol)
   Genes: WP_068319033.1

72. Nucleoside triphosphate tripolyhydrolase (NTPTP1), EC 3.1.5.1
   DGTP + H2O => Deoxyguanosine + Inorganic triphosphate  (cytosol)
   Genes: WP_068316682.1

73. Ribonucleoside-diphosphate reductase (UDP) (RNDR4), EC 1.17.4.1
   Reduced thioredoxin + UDP => DUDP + H2O + Oxidized thioredoxin  (cytosol)
   Genes: WP_068313459.1 or WP_068317076.1